Path2Models BMID000000140898: D-Alanine metabolism
Organism: Anabaena variabilis (strain ATCC 29413 / PCC 7937)
2 reactions and 4 genes.
The model assigns no subsystems; reactions are grouped by the KEGG pathway of their KEGG reaction, so a group may be only a fragment of its pathway. Arrows are two-way because the pipeline did not curate directions.

- H(+) + D-alanyl-D-alanine + ADP + phosphate <=> 2 D-alanine zwitterion + ATP in the intracellular. D-alanine:D-alanine ligase (ADP-forming) (EC 6.3.2.4), encoded by Ava_0360 or MetaCyc_GCY3_361_MONOMER.
- D-alanine zwitterion <=> L-alanine zwitterion in the intracellular. alanine racemase (EC 5.1.1.1), encoded by Ava_0390 or MetaCyc_GCY3_391_MONOMER.

Genes: Ava_0360, MetaCyc_GCY3_361_MONOMER, Ava_0390, MetaCyc_GCY3_391_MONOMER